Glycolysis in Alteribacillus iranensis DSM 23995
Subsystem of EMBL GEMs Alteribacillus iranensis DSM 23995, a genome-scale metabolic model of Alteribacillus iranensis DSM 23995. It holds 3 reactions and 1 gene.
The model file names no subsystems; reactions are grouped by the subsystem or pathway that their identifiers have in BiGG, VMH, KEGG or MetaCyc, so a group may be only a fragment of its pathway.

reaction | equation | compartment | EC | gene rule | PMID
2DHGLCK: Dehydrogluconokinase | ATP + 2 H+ + 2-Dehydro-D-gluconate => ADP + 6-Phospho-2-dehydro-D-gluconate | cytosol | 2.7.1.13 | - | -
PGLCNDH: Phosphogluconate 2 dehydrogenase | NADPH + 6-Phospho-2-dehydro-D-gluconate <=> 6-Phospho-D-gluconate + 2 H+ + NADP+ | cytosol | 1.1.1.43 | WP_091659789.1 | -
GADktpp | FAD [cytosol] + D-Gluconate [periplasm] <=> FADH2 [cytosol] + 2-Dehydro-D-gluconate [periplasm] | several | 1.1.99.3 | - | -